Biosynthesis of various antibiotics - Staphylococcus ratti
KEGG pathway srai00998
Organism: Staphylococcus ratti (Prokaryotes > Bacteria > Bacilli > Staphylococcus)
Projected from a reference pathway through KEGG orthologs, so not all of it need apply to this organism.
Class: Metabolism > Biosynthesis of other secondary metabolites

## Reactions
Anthraniloyl-CoA => 2-Methylquinolin-4-ol. Anthraniloyl-CoA + 2 Malonyl-CoA <=> 2-Methylquinolin-4-ol + 3 CO2 + 3 CoA (R12049, EC 2.3.1.-). Catalysed by acyl carrier protein: LN051_07110.
O-Phospho-L-serine => N-[(2S)-2-Amino-2-carboxyethyl]-L-glutamate. O-Phospho-L-serine + L-Glutamate <=> N-[(2S)-2-Amino-2-carboxyethyl]-L-glutamate + Orthophosphate (R11705, EC 2.5.1.140). Catalysed by N-(2-amino-2-carboxyethyl)-L-glutamate synthase: sbnA (LN051_00230).
N-[(2S)-2-Amino-2-carboxyethyl]-L-glutamate => L-2,3-Diaminopropanoate. N-[(2S)-2-Amino-2-carboxyethyl]-L-glutamate + NAD+ + H2O <=> 2-Oxoglutarate + L-2,3-Diaminopropanoate + NADH + H+ (R11655, EC 1.5.1.51). Catalysed by N-[(2S)-2-amino-2-carboxyethyl]-L-glutamate dehydrogenase: sbnB (LN051_00235).
